Solute transport > carrier-mediated transport > MFS superfamily > SP family > monosaccharide transporter (STP)
Erigeron canadensis, MapMan bin assignment (PLAZA 5.0)

Identifier: 24.2.2.1.6
Parent bin: Solute transport > carrier-mediated transport > MFS superfamily > SP family

Genes assigned to this bin (12):
- ECA240G4112
- ECA236G2394
- ECA236G4713
- ECA234G0423
- ECA233G2976
- ECA238G4643
- ECA236G2144
- ECA234G2856
- ECA234G3597
- ECA240G3154
- ECA236G1286
- ECA236G0174
